# Neuroactive ligand-receptor interaction - Nematostella vectensis (starlet sea anemone)
KEGG pathway nve04080
Organism: Nematostella vectensis (starlet sea anemone) (Eukaryotes > Animals > other Eumetazoa > Cnidarians)
Projected from a reference pathway through KEGG orthologs, so not all of it need apply to this organism.
Class: Environmental Information Processing > Signaling molecules and interaction

Interactions and regulation (reference wiring, genes placed by orthology):
* Acetylcholine activates 5516773 [CHRM5] group (5516773 [CHRM5], 116609722 [CHRMN], 116617805 [CHRMN], 5507625 [CHRMN], 5517914 [CHRMN]).
* L-Adrenaline/L-Noradrenaline activates 5518862 [ADRA1D] group (5518862 [ADRA1D], 5521027 [ADRA1D], 5504467 [ADRB1], 5511003 [ADRB1], 5512407 [ADRB1], 5513593 [ADRB1], 5515411 [ADRB1], 5515687 [ADRB1], 5515688 [ADRB1], 5518428 [ADRB1], 116610894 [ADRB2], 5505054 [ADRB3]).
* Dopamine activates 5498743 [DRD1] group (5498743 [DRD1], 5499058 [DRD1], 5499060 [DRD1], 5505347 [DRD1], 5506866 [DRD1], 5508057 [DRD1], 5508066 [DRD1], 5512754 [DRD1], 5513079 [DRD1], 5519510 [DRD1], 5520765 [DRD1], 116617609 [DRD2], 5507470 [DRD2], 116616150 [DRD1N], 5503615 [DRD1N], 5506488 [DRD1N], 5506608 [DRD1N], 5515686 [DRD1N], 5519238 [DRD1N], 5519517 [DRD1N]).
* 5521605 [POMC] activates 116616773 [MC2R] group (116616773 [MC2R], 116610910 [MC4R], 5520171 [MC4R], 5512427 [MC5R], 5514418 [MC5R]).
* Anandamide/2-Arachidonoylglycerol activates 116611769 [CNR1].
* N-Acetylaspartylglutamate activates 116615589 [GRIN1] group (116615589 [GRIN1], 116619988 [GRIN1], 5502321 [GRIN1], 5505712 [GRIN1], 5506976 [GRIN1], 5508801 [GRIN1], 5509088 [GRIN1], 5520101 [GRIN1], 5520475 [GRIN1], 5521117 [GRIN1], 5516903 [GRIN2B]).
* 4-Aminobutanoate activates 5517383 [GABRA] group (5517383 [GABRA], 5498050 [GABRB], 5503195 [GABRB], 5503197 [GABRB], 5506003 [GABRB], 5506063 [GABRB], 5507779 [GABRB], 5508437 [GABRB], 5509078 [GABRB], 5509788 [GABRB], 5510790 [GABRB], 5510796 [GABRB], 5512452 [GABRB], 5515006 [GABRB], 5515063 [GABRB], 5509794 [GABRG], 5499570 [GABRR], 5510153 [GABRR], 5513310 [GABRR], 5500758 [GABRQ], 5508933 [GABRQ], 5521099 [GABRQ]).
* Acetylcholine activates 5516910 [CHRNA2] group (5516910 [CHRNA2], 5518167 [CHRNA6], 116619129 [CHRNA7], 5504987 [CHRNA7], 5510324 [CHRNA7], 5510587 [CHRNA7], 5513538 [CHRNA7], 5501080 [CHRNB3]).
* Serotonin activates 5515720 [HTR1] group (5515720 [HTR1], 116610299 [HTR4], 5505883 [HTR4], 5507087 [HTR4], 5508164 [HTR4], 5508576 [HTR4], 5514083 [HTR4], 5514210 [HTR4], 5515174 [HTR4], 5517268 [HTR4], 5517312 [HTR4], 5517313 [HTR4], 116611525 [HTR6]).
* Histamine activates 5516646 [HRH1] group (5516646 [HRH1], 116603712 [HRH2], 116603714 [HRH2], 116604140 [HRH2], 116604461 [HRH2], 116607364 [HRH2], 116607512 [HRH2], 116612837 [HRH2], 116613061 [HRH2], 116613351 [HRH2], 116613847 [HRH2], 116614264 [HRH2], 116614797 [HRH2], 116615484 [HRH2], 116616155 [HRH2], 116616253 [HRH2], 116617238 [HRH2], 116617829 [HRH2], 116619950 [HRH2], 5500706 [HRH2], 5500729 [HRH2], 5500731 [HRH2], 5500734 [HRH2], 5500736 [HRH2], 5502222 [HRH2], 5502362 [HRH2], 5502646 [HRH2], 5503900 [HRH2], 5504348 [HRH2], 5504983 [HRH2], 5505151 [HRH2], 5505250 [HRH2], 5505432 [HRH2], 5505786 [HRH2], 5506078 [HRH2], 5506562 [HRH2], 5506626 [HRH2], 5506656 [HRH2], 5506694 [HRH2], 5506695 [HRH2], 5507442 [HRH2], 5507462 [HRH2], 5507474 [HRH2], 5507654 [HRH2], 5507662 [HRH2], 5507692 [HRH2], 5507695 [HRH2], 5507714 [HRH2], 5508067 [HRH2], 5508198 [HRH2], 5508322 [HRH2], 5508552 [HRH2], 5508980 [HRH2], 5509167 [HRH2], 5509184 [HRH2], 5509613 [HRH2], 5510221 [HRH2], 5510591 [HRH2], 5510592 [HRH2], 5510691 [HRH2], 5510879 [HRH2], 5511358 [HRH2], 5512166 [HRH2], 5512454 [HRH2], 5512654 [HRH2], 5512795 [HRH2], 5513803 [HRH2], 5514606 [HRH2], 5515038 [HRH2], 5515075 [HRH2], 5515082 [HRH2], 5515200 [HRH2], 5515477 [HRH2], 5515934 [HRH2], 5516559 [HRH2], 5517096 [HRH2], 5517185 [HRH2], 5517683 [HRH2], 5518168 [HRH2], 5518239 [HRH2], 5518316 [HRH2], 5518321 [HRH2], 5518988 [HRH2], 5519652 [HRH2], 5519890 [HRH2], 5519896 [HRH2], 5520503 [HRH2], 5521209 [HRH2], 5522218 [HRH2]).
* Tyramine/Tryptamine/Octopamine activates 116606559 [TAAR].
* ATP/UTP/ADP activates 116619006 [P2RX4]/5513129 [P2RX4].
* L-Glutamate activates 116615589 [GRIN1] group.
* L-Aspartate activates 116615589 [GRIN1] group.
* L-Cysteate activates 116615589 [GRIN1] group.
* L-Homocysteic acid activates 116615589 [GRIN1] group.
* Melatonin activates 116601638 [MTNR1A] group (116601638 [MTNR1A], 116601867 [MTNR1A], 116602165 [MTNR1A], 116613074 [MTNR1A], 116619304 [MTNR1A], 5502825 [MTNR1A], 5504188 [MTNR1A], 5504193 [MTNR1A], 5510760 [MTNR1A], 5512711 [MTNR1A], 5512765 [MTNR1A], 5515654 [MTNR1A], 5519966 [MTNR1A], 5508636 [MTNR1B], 116601440 [GPR50], 116606967 [GPR50], 116610950 [GPR50], 116611768 [GPR50], 116613196 [GPR50], 116616351 [GPR50], 5507751 [GPR50], 5508054 [GPR50], 5509016 [GPR50], 5510724 [GPR50], 5510774 [GPR50], 5513659 [GPR50], 5516898 [GPR50], 5517512 [GPR50], 5517563 [GPR50], 5517774 [GPR50], 5518047 [GPR50]).
* 1-Acyl-sn-glycerol 3-phosphate activates 5516504 [LPAR1].
* Glycine activates 5506821 [GLRA1] group (5506821 [GLRA1], 5511687 [GLRA1], 5511690 [GLRA1], 5512620 [GLRA1], 5517794 [GLRA2], 5515627 [GLRA3]).
* beta-Alanine activates 5506821 [GLRA1] group.
* Taurine activates 5506821 [GLRA1] group.
* 5521605 [POMC] activates 5500804 [OPRK1].
* Morphine activates 5500804 [OPRK1].
* Endomorphin-1/Endomorphin-2 activates 5500804 [OPRK1].
* Prostaglandin E2 activates 116614849 [PTGER4]/5502040 [PTGER4]/5517626 [PTGER4].
* Sphingosine 1-phosphate/Sphinganine 1-phosphate activates 116614026 [S1PR1] group (116614026 [S1PR1], 5506498 [S1PR1], 5510020 [S1PR1], 5514499 [S1PR1], 5522135 [S1PR1]).
* Porphyrin activates 116618344 [TSPO]/5512446 [TSPO].
* L-Glutamate/L-Aspartate/L-Cysteate activates 5506645 [GRM3] group (5506645 [GRM3], 5510322 [GRM3], 5513085 [GRM3], 5518217 [GRM3], 5518769 [GRM3], 5519820 [GRM3], 5519331 [GRM6]).
* Adenosine activates 116604262 [ADORA2A] group (116604262 [ADORA2A], 116617186 [ADORA2A], 116620703 [ADORA2A], 5500629 [ADORA2A], 5506842 [ADORA2A], 5510002 [ADORA2A]).
* 4-Aminobutanoate activates 5512325 [GABBR].
* Progesterone activates 5519145 [PGRMC1_2]/5521838 [PGRMC1_2].
* Progesterone activates 5519145 [PGRMC1_2]/5521838 [PGRMC1_2].

Genes:
* 5516773: alpha-1D adrenergic receptor [K04133]
* 116609722: beta-2 adrenergic receptor-like [K04134]
* 116617805: melanocyte-stimulating hormone receptor-like [K04134]
* 5507625: melanocyte-stimulating hormone receptor [K04134]
* 5517914: adenosine receptor A2a [K04134]
* 5518862: alpha-1A adrenergic receptor [K04137]
* 5521027: D(2) dopamine receptor [K04137]
* 5504467: beta-1 adrenergic receptor [K04141]
* 5511003: trace amine-associated receptor 7e [K04141]
* 5512407: beta-4C adrenergic receptor [K04141]
* 5513593: dopamine D2-like receptor [K04141]
* 5515411: octopamine receptor Oamb [K04141]
* 5515687: beta-1 adrenergic receptor [K04141]
* 5515688: beta-1 adrenergic receptor [K04141]
* 5518428: melatonin receptor type 1B-B [K04141]
* 116610894: beta-2 adrenergic receptor-like [K04142]
* 5505054: beta-1 adrenergic receptor isoform X2 [K04143]
* 5498743: dopamine receptor 2 [K04144]
* 5499058: tyramine receptor 1 [K04144]
* 5499060: LOW QUALITY PROTEIN: 5-hydroxytryptamine receptor 1A-alpha [K04144]
* 5505347: tyramine receptor Ser-2 isoform X1 [K04144]
* 5506866: octopamine receptor [K04144]
* 5508057: histamine H2 receptor [K04144]
* 5508066: dopamine receptor 2 [K04144]
* 5512754: tyramine receptor 1 [K04144]
* 5513079: D(1A) dopamine receptor [K04144]
* 5519510: dopamine receptor 2 [K04144]
* 5520765: trace amine-associated receptor 5 [K04144]
* 116617609: D(2) dopamine receptor-like [K04145]
* 5507470: muscarinic acetylcholine receptor M4 [K04145]
* 116616150: 5-hydroxytryptamine receptor 1B-like [K04148]
* 5503615: 5-hydroxytryptamine receptor 1D [K04148]
* 5506488: tyramine receptor Ser-2 [K04148]
* 5506608: dopamine receptor 2 [K04148]
* 5515686: 5-hydroxytryptamine receptor 1D [K04148]
* 5519238: alpha-1A adrenergic receptor [K04148]
* 5519517: tyramine receptor 1 [K04148]
* 5516646: 5-hydroxytryptamine receptor 1A [K04149]
* 116603712: melanocyte-stimulating hormone receptor-like [K04150]
* 116603714: histamine H2 receptor-like [K04150]
* 116604140: dopamine D2-like receptor [K04150]
* 116604461: histamine H2 receptor-like [K04150]
* 116607364: histamine H2 receptor-like [K04150]
* 116607512: dopamine D2-like receptor [K04150]
* 116612837: D(2) dopamine receptor A-like [K04150]
* 116613061: G-protein coupled receptor 12-like [K04150]
* 116613351: histamine H2 receptor-like [K04150]
* 116613847: melanocyte-stimulating hormone receptor-like [K04150]
* 116614264: trace amine-associated receptor 13c-like [K04150]
* 116614797: 5-hydroxytryptamine receptor 1A-like [K04150]
* 116615484: trace amine-associated receptor 9-like [K04150]
* 116616155: histamine H2 receptor-like [K04150]
* 116616253: histamine H2 receptor-like [K04150]
* 116617238: adrenocorticotropic hormone receptor-like [K04150]
* 116617829: octopamine receptor beta-2R-like [K04150]
* 116619950: histamine H2 receptor-like [K04150]
* 5500706: histamine H2 receptor [K04150]
* 5500729: histamine H2 receptor [K04150]
* 5500731: histamine H2 receptor [K04150]
* 5500734: trace amine-associated receptor 7f [K04150]
* 5500736: trace amine-associated receptor 7f [K04150]
* 5502222: tyramine receptor 1 [K04150]
* 5502362: histamine H2 receptor [K04150]
* 5502646: octopamine receptor [K04150]
* 5503900: histamine H2 receptor [K04150]
* 5504348: histamine H2 receptor [K04150]
* 5504983: histamine H2 receptor [K04150]
* 5505151: octopamine receptor 1 [K04150]
* 5505250: histamine H2 receptor [K04150]
* 5505432: octopamine receptor beta-1R [K04150]
* 5505786: trace amine-associated receptor 13c [K04150]
* 5506078: octopamine receptor beta-1R isoform X1 [K04150]
* 5506562: histamine H2 receptor [K04150]
* 5506626: dopamine receptor 2 [K04150]
* 5506656: dopamine receptor 2 [K04150]
* 5506694: probable G-protein coupled receptor No18 [K04150]
* 5506695: octopamine receptor [K04150]
* 5507442: 5-hydroxytryptamine receptor 1A-alpha [K04150]
* 5507462: alpha-2A adrenergic receptor [K04150]
* 5507474: histamine H2 receptor [K04150]
* 5507654: dopamine receptor 2 [K04150]
* 5507662: dopamine receptor 2 [K04150]
* 5507692: histamine H2 receptor [K04150]
* 5507695: histamine H2 receptor [K04150]
* 5507714: adenosine receptor A1 [K04150]
* 5508067: histamine H2 receptor [K04150]
* 5508198: histamine H2 receptor [K04150]
* 5508322: adenosine receptor A3 [K04150]
* 5508552: histamine H2 receptor [K04150]
* 5508980: histamine H2 receptor isoform X1 [K04150]
* 5509167: D(2) dopamine receptor [K04150]
* 5509184: histamine H2 receptor [K04150]
* 5509613: trace amine-associated receptor 1 [K04150]
* 5510221: histamine H2 receptor [K04150]
* 5510591: adrenocorticotropic hormone receptor [K04150]
* 5510592: adrenocorticotropic hormone receptor [K04150]
* 5510691: octopamine receptor beta-2R [K04150]
* 5510879: octopamine receptor 1 [K04150]
* 5511358: octopamine receptor [K04150]
* 5512166: histamine H2 receptor [K04150]
* 5512454: histamine H2 receptor [K04150]
* 5512654: histamine H2 receptor [K04150]
* 5512795: 5-hydroxytryptamine receptor 1 isoform X2 [K04150]
* 5513803: histamine H2 receptor [K04150]
* 5514606: octopamine receptor Oamb [K04150]
* 5515038: dopamine receptor 2 [K04150]
* 5515075: histamine H2 receptor isoform X1 [K04150]
* 5515082: adenosine receptor A2a [K04150]
* 5515200: alpha-1A adrenergic receptor [K04150]
* 5515477: dopamine receptor 2 [K04150]
* 5515934: histamine H2 receptor [K04150]
* 5516559: adenosine receptor A3 [K04150]
* 5517096: melanocortin receptor 5 [K04150]
* 5517185: probable G-protein coupled receptor No9 [K04150]
* 5517683: 5-hydroxytryptamine receptor 1B [K04150]
* 5518168: histamine H2 receptor [K04150]
* 5518239: beta-1 adrenergic receptor isoform X1 [K04150]
* 5518316: histamine H2 receptor [K04150]
* 5518321: tyramine/octopamine receptor [K04150]
* 5518988: octopamine receptor Oamb [K04150]
* 5519652: C-X-C chemokine receptor type 2 [K04150]
* 5519890: dopamine D2-like receptor [K04150]
* 5519896: alpha-1A adrenergic receptor [K04150]
* 5520503: beta-3 adrenergic receptor [K04150]
* 5521209: 5-hydroxytryptamine receptor 1F [K04150]
* 5522218: octopamine receptor beta-3R [K04150]
* 5515720: putative tyramine receptor 2 [K04153]
* 116610299: alpha-1A adrenergic receptor-like [K04160]
* 5505883: 5-hydroxytryptamine receptor 4 [K04160]
* 5507087: octopamine receptor [K04160]
* 5508164: trace amine-associated receptor 4 [K04160]
* 5508576: 5-hydroxytryptamine receptor 4 [K04160]
* 5514083: alpha-1D adrenergic receptor [K04160]
* 5514210: muscarinic acetylcholine receptor M3 [K04160]
* 5515174: 5-hydroxytryptamine receptor 1A [K04160]
* 5517268: octopamine receptor [K04160]
* 5517312: octopamine receptor [K04160]
* 5517313: 5-hydroxytryptamine receptor 4 [K04160]
* 116611525: 5-hydroxytryptamine receptor 6-like [K04162]
* 116606559: trace amine-associated receptor 8b-like [K05051]
* 116603414: cholecystokinin receptor-like [K04194]
* 116616079: cholecystokinin receptor-like [K04194]
* 5511583: substance-K receptor [K04194]
* 5519110: dopamine receptor 4 [K04194]
* 5522035: bombesin receptor subtype-3 [K04194]
* 5517836: gastrin/cholecystokinin type [K04195]
* 116603303: neuropeptide Y receptor type 2-like [K04230]
* 5505778: galanin receptor type 1 [K04230]
* 5506053: galanin receptor type 1 [K04230]
* 5509859: galanin receptor type 1 [K04230]
* 5514160: neuropeptide FF receptor 1 [K04230]
* 5514710: galanin receptor type 1 [K04230]
* 5515465: neuromedin-U receptor 2 [K04230]
* 5517899: galanin receptor type 1 [K04230]
* 5519061: galanin receptor type 1 [K04230]
* 5519251: QRFP-like peptide receptor [K04230]
* 5519305: neuromedin-U receptor 2 [K04230]
* 116602194: pyroglutamylated RF-amide peptide receptor-like [K04231]
* 116609404: QRFP-like peptide receptor [K04231]
* 116616361: galanin receptor type 2-like [K04231]
* 116617840: QRFP-like peptide receptor [K04231]
* 5503134: QRFP-like peptide receptor [K04231]
* 5507988: galanin receptor type 3 [K04231]
* 5512904: QRFP-like peptide receptor [K04231]
* 5516914: galanin receptor type 3 [K04231]
* 5517679: galanin receptor type 2 [K04231]
* 5517953: beta-1 adrenergic receptor [K04231]
* 5519929: galanin receptor type 2 isoform X1 [K04231]
* 5520871: galanin receptor type 1 [K04232]
* 5521605: uncharacterized protein LOC5521605 [K05228]
* 116616773: adrenocorticotropic hormone receptor-like [K04200]
* 116610910: melanocortin receptor 4-like [K04202]
* 5520171: sphingosine 1-phosphate receptor 1 [K04202]
* 5512427: melanocortin receptor 5 [K04203]
* 5514418: D(2) dopamine receptor [K04203]
* 5507093: neuromedin-U receptor 2 [K05052]
* 5507110: pyroglutamylated RF-amide peptide receptor [K05052]
* 5514298: neuromedin-U receptor 2 [K05053]
* 116618410: neuropeptide FF receptor 1-like [K04240]
* 5503820: probable G-protein coupled receptor 83 [K04240]
* 5507897: neuropeptide FF receptor 1 isoform X1 [K04240]
* 5507915: neuropeptide FF receptor 1 [K04240]
* 5508707: neuropeptide FF receptor 1 [K04240]
* 5512665: neuropeptide FF receptor 1 [K04240]
* 5514469: galanin receptor type 1 [K04240]
* 5514471: galanin receptor type 1 [K04240]
* 5515217: neuropeptide FF receptor 1 [K04240]
* 5517595: QRFP-like peptide receptor isoform X1 [K04240]
* 5518261: galanin receptor type 1 [K04240]
* 5522219: G-protein coupled receptor 54 [K04240]
* 5522353: neuropeptide FF receptor 1 [K04240]
* 116611452: type-2 angiotensin II receptor-like [K08375]
* 116619158: neuropeptide FF receptor 2-like [K08375]
* 116620019: QRFP-like peptide receptor [K08375]
* 116620774: neuropeptide FF receptor 1-like [K08375]
* 116621189: neuropeptide FF receptor 1-like [K08375]
* 5500417: QRFP-like peptide receptor [K08375]
* 5501032: neuropeptide SIFamide receptor [K08375]
* 5506913: substance-P receptor [K08375]
* 5506973: neuropeptide FF receptor 2 [K08375]
* 5506979: neuropeptide FF receptor 2 [K08375]
* 5506989: substance-P receptor [K08375]
* 5507022: 5-hydroxytryptamine receptor 2B isoform X1 [K08375]
* 5507151: neuropeptide Y receptor type 1 [K08375]
* 5508851: neuropeptide FF receptor 2 isoform X1 [K08375]
* 5510012: neuropeptide FF receptor 2 [K08375]
* 5510677: neuropeptide FF receptor 2 [K08375]
* 5510809: QRFP-like peptide receptor [K08375]
* 5511389: RYamide receptor isoform X1 [K08375]
* 5512060: RYamide receptor [K08375]
* 5512310: QRFP-like peptide receptor isoform X1 [K08375]
* 5512523: substance-K receptor [K08375]
* 5512955: QRFP-like peptide receptor [K08375]
* 5513479: substance-K receptor [K08375]
* 5514270: neuropeptide SIFamide receptor [K08375]
* 5514470: QRFP-like peptide receptor [K08375]
* 5515088: allatostatin-A receptor [K08375]
* 5515494: QRFP-like peptide receptor [K08375]
* 5515946: QRFP-like peptide receptor [K08375]
* 5516439: neuropeptide FF receptor 2 [K08375]
* 5516473: neuropeptide FF receptor 2 [K08375]
* 5517835: substance-P receptor [K08375]
* 5518175: neuropeptide FF receptor 2 [K08375]
* 5519166: neuropeptide SIFamide receptor isoform X1 [K08375]
* 5519250: QRFP-like peptide receptor [K08375]
* 5520608: QRFP-like peptide receptor [K08375]
* 5520754: QRFP-like peptide receptor [K08375]
* 5521042: kappa-type opioid receptor [K08375]
* 5521275: neuropeptide FF receptor 1 [K08375]
* 5521850: neuropeptide FF receptor 2 [K08375]
* 5522223: neuropeptide FF receptor 1 [K08375]
* 5522331: QRFP-like peptide receptor [K08375]
* 5522364: substance-P receptor [K08375]
* 5501193: neuropeptide receptor 22 [K04204]
* 5501356: neuropeptide Y receptor type 1 [K04204]
* 5514271: substance-K receptor [K04204]
* 5522350: neuropeptide Y receptor type 1 [K04204]
* 5511387: neuropeptide Y receptor type 2 isoform X2 [K04205]
* 5512800: neuropeptide Y receptor type 2 [K04205]
* 5521021: probable G-protein coupled receptor tkr-1 [K04205]
* 5500804: kappa-type opioid receptor [K04214]
* 116604038: adenosine receptor A2a-like [K08378]
* 5514829: pyroglutamylated RF-amide peptide receptor [K08378]
* 5515257: pyroglutamylated RF-amide peptide receptor isoform X1 [K08378]
* 5516984: pyroglutamylated RF-amide peptide receptor [K08378]
* 5521109: QRFP-like peptide receptor [K08378]
* 5509276: orexin receptor type 2 [K04239]
* 5520596: orexin receptor type 2 [K04239]
* 116605523: somatostatin receptor type 2-like [K04218]
* 116613551: somatostatin receptor type 4-like [K04218]
* 5508120: melanopsin [K04218]
* 5511843: histamine H2 receptor [K04218]
* 5517828: somatostatin receptor type 5 [K04218]
* 5517829: neuropeptide FF receptor 1 [K04218]
* 5518385: neuropeptide Y receptor type 2 [K04218]
* 5518734: somatostatin receptor type 2 [K04219]
* 5518735: growth hormone secretagogue receptor type 1 [K04219]
* 116610681: QRFP-like peptide receptor [K04220]
* 5512995: neuropeptide FF receptor 2 [K04220]
* 5515514: trace amine-associated receptor 7f [K04220]
* 116603568: QRFP-like peptide receptor [K04221]
* 116613535: somatostatin receptor type 4-like [K04221]
* 116613722: somatostatin receptor type 5-like [K04221]
* 116616636: adenosine receptor A3-like [K04221]
* 5499305: alpha-2A adrenergic receptor [K04221]
* 5506171: somatostatin receptor type 5 isoform X1 [K04221]
* 5506180: somatostatin receptor type 5 [K04221]
* 5506260: alpha-2A adrenergic receptor [K04221]
* 5506793: somatostatin receptor type 2 [K04221]
* 5510398: somatostatin receptor type 5 [K04221]
* 5515338: somatostatin receptor type 5 [K04221]
* 5517902: orexin receptor type 2 [K04221]
* 5519427: uncharacterized protein LOC5519427 [K04221]
* 5522279: substance-K receptor [K04221]
* 5506379: substance-P receptor [K04222]
* 5514269: substance-P receptor [K04222]
* 116605161: neuropeptide SIFamide receptor-like [K04223]
* 116612146: substance-K receptor-like [K04223]
* 116620010: QRFP-like peptide receptor [K04223]
* 5495630: substance-K receptor [K04223]
* 5500530: QRFP-like peptide receptor [K04223]
* 5500554: neuromedin-K receptor [K04223]
* 5505566: substance-K receptor [K04223]
* 5505762: galanin receptor type 1 [K04223]
* 5509853: neuromedin-K receptor [K04223]
* 5511590: QRFP-like peptide receptor [K04223]
* 5514947: substance-K receptor [K04223]
* 5516507: substance-K receptor [K04223]
* 5517482: QRFP-like peptide receptor [K04223]
* 5519288: substance-K receptor [K04223]
* 5520125: neuropeptide FF receptor 2 [K04223]
* 5520134: substance-K receptor [K04223]
* 5522082: neuropeptide FF receptor 2 [K04223]
* 116616900: tachykinin-like peptides receptor 86C [K04224]
* 116616931: orexin receptor type 1-like [K04224]
* 116619774: adenosine receptor A3-like [K04224]
* 5495921: RYamide receptor [K04224]
* 5502882: tachykinin-like peptides receptor 86C [K04224]
* 5504351: QRFP-like peptide receptor [K04224]
* 5505608: G-protein coupled receptor 54 [K04224]
* 5506981: neuromedin-K receptor isoform X2 [K04224]
* 5508569: endothelin receptor type
* 5509090: octopamine receptor 1 [K04224]
* 5509265: uncharacterized protein LOC5509265 isoform X5 [K04224]
* 5510127: neuropeptide receptor 22 [K04224]
* 5510435: G-protein coupled receptor 54 [K04224]
* 5510485: tachykinin-like peptides receptor 99D [K04224]
* 5511140: substance-P receptor [K04224]
* 5511383: QRFP-like peptide receptor [K04224]
* 5511693: RYamide receptor isoform X3 [K04224]
* 5513953: QRFP-like peptide receptor [K04224]
* 5514466: neuromedin-K receptor [K04224]
* 5515279: adenosine receptor A3 isoform X2 [K04224]
* 5515945: RYamide receptor [K04224]
* 5518685: adenosine receptor A3 isoform X1 [K04224]
* 5519074: QRFP-like peptide receptor [K04224]
* 5520356: QRFP-like peptide receptor [K04224]
* 5521281: pyroglutamylated RF-amide peptide receptor [K04224]
* 5522365: tachykinin-like peptides receptor 86C [K04224]
* 5515513: prothrombin [K01313; EC 3.4.21.5]
* 116618473: anionic trypsin-like [K01312; EC 3.4.21.4]
* 5498130: LOW QUALITY PROTEIN: trypsin-3 [K01312; EC 3.4.21.4]
* 5500147: trypsin-3 [K01312; EC 3.4.21.4]
* 5506082: CUB and peptidase domain-containing protein 1 [K01312; EC 3.4.21.4]
* 5496126: QRFP-like peptide receptor [K04314]
* 5496333: prolactin-releasing peptide receptor [K04314]
* 5500913: neuropeptide FF receptor 1 [K04314]
* 5503865: QRFP-like peptide receptor [K04314]
* 5503866: QRFP-like peptide receptor [K04314]
* 5509037: prolactin-releasing peptide receptor [K04314]
* 5509128: RYamide receptor [K04314]
* 5510298: prolactin-releasing peptide receptor [K04314]
* 5512796: prolactin-releasing peptide receptor [K04314]
* 5513466: putative neuropeptide Y receptor type 6 [K04314]
* 5518395: prolactin-releasing peptide receptor isoform X1 [K04314]
* 116601924: lutropin-choriogonadotropic hormone receptor-like [K04249]
* 116619253: uncharacterized protein LOC116619253 isoform X1 [K04249]
* 5499598: lutropin-choriogonadotropic hormone receptor [K04249]
* 5515296: uncharacterized protein LOC5515296 isoform X3 [K04249]
* 5520473: lutropin-choriogonadotropic hormone receptor [K04249]
* 5520858: follicle-stimulating hormone receptor [K04249]
* 5521705: probable glycoprotein hormone G-protein coupled receptor [K04249]
* 116614849: prostaglandin E2 receptor EP3 subtype-like [K04261]
* 5502040: prostaglandin E2 receptor EP4 subtype [K04261]
* 5517626: prostaglandin E2 receptor EP2 subtype [K04261]
* 116604262: adenosine receptor A2a-like [K04266]
* 116617186: adenosine receptor A2a-like [K04266]
* 116620703: adenosine receptor A2a-like [K04266]
* 5500629: adenosine receptor A2a [K04266]
* 5506842: octopamine receptor [K04266]
* 5510002: muscarinic acetylcholine receptor M3 [K04266]
* 116611769: trace amine-associated receptor 9-like [K04277]
* 116601638: melatonin receptor type 1B-like [K04285]
* 116601867: melatonin receptor type 1C-like [K04285]
* 116602165: D(2) dopamine receptor A-like [K04285]
* 116613074: melatonin receptor type 1A-like [K04285]
* 116619304: rhodopsin, GQ-coupled-like [K04285]
* 5502825: melatonin receptor type 1A [K04285]
* 5504188: melatonin receptor type 1A [K04285]
* 5504193: melatonin receptor type 1C [K04285]
* 5510760: melatonin receptor type 1B-B [K04285]
* 5512711: melatonin receptor type 1A [K04285]
* 5512765: D(2) dopamine receptor [K04285]
* 5515654: melatonin receptor type 1A [K04285]
* 5519966: melatonin receptor type 1B-B [K04285]
* 5508636: D(2)-like dopamine receptor [K04286]
* 116601440: melatonin receptor type 1A-like [K04287]
* 116606967: dopamine D2-like receptor [K04287]
* 116610950: melatonin receptor type 1A-like [K04287]
* 116611768: melatonin receptor type 1C-like [K04287]
* 116613196: melatonin receptor type 1B-B-like [K04287]
* 116616351: melatonin receptor type 1A-like [K04287]
* 5507751: melanopsin [K04287]
* 5508054: melatonin-related receptor [K04287]
* 5509016: melatonin receptor type 1B-B [K04287]
* 5510724: dopamine D2-like receptor [K04287]
* 5510774: dopamine D2-like receptor [K04287]
* 5513659: melatonin receptor type 1A-A [K04287]
* 5516898: melatonin-related receptor [K04287]
* 5517512: melatonin-related receptor [K04287]
* 5517563: melatonin-related receptor [K04287]
* 5517774: melatonin receptor type 1A [K04287]
* 5518047: melatonin receptor type 1B-A [K04287]
* 5516504: lysophosphatidic acid receptor 1-A [K04289]
* 116614026: tachykinin-like peptides receptor 86C [K04288]
* 5506498: adenosine receptor A3 [K04288]
* 5510020: D(1A) dopamine receptor isoform X2 [K04288]
* 5514499: sphingosine 1-phosphate receptor 1 [K04288]
* 5522135: blue-sensitive opsin [K04288]
* 5502253: thyrotropin receptor [K04306]
* 5503884: G-protein coupled receptor GRL101 [K04306]
* 5505791: G-protein coupled receptor GRL101 [K04306]
* 5516340: follicle-stimulating hormone receptor isoform X1 [K04307]
* 116612680: adhesion G-protein coupled receptor D1-like [K04578]
* 5500693: adhesion G-protein coupled receptor D1 [K04578]
* 5514687: adhesion G-protein coupled receptor D1 [K04578]
* 5506645: metabotropic glutamate receptor 3 isoform X1 [K04606]
* 5510322: metabotropic glutamate receptor 5 [K04606]
* 5513085: metabotropic glutamate receptor 3 [K04606]
* 5518217: metabotropic glutamate receptor 3 [K04606]
* 5518769: metabotropic glutamate receptor 2 isoform X1 [K04606]
* 5519820: metabotropic glutamate receptor 3 isoform X1 [K04606]
* 5519331: metabotropic glutamate receptor 4 [K04608]
* 116605831: gamma-aminobutyric acid type
* 5506544: LOW QUALITY PROTEIN: gamma-aminobutyric acid type
* 5509896: gamma-aminobutyric acid type
* 5509923: gamma-aminobutyric acid type
* 5510617: gamma-aminobutyric acid type
* 5512325: uncharacterized protein LOC5512325 [K04615]
* 5513634: gamma-aminobutyric acid type
* 5514842: LOW QUALITY PROTEIN: gamma-aminobutyric acid type
* 5518727: gamma-aminobutyric acid type
* 5519257: gamma-aminobutyric acid type
* 5519734: gamma-aminobutyric acid type
* 5521308: gamma-aminobutyric acid type
* 116615589: glutamate receptor ionotropic, NMDA 1-like [K05208]
* 116619988: glutamate receptor ionotropic, NMDA 1-like [K05208]
* 5502321: glutamate receptor ionotropic, NMDA 2A [K05208]
* 5505712: glutamate receptor ionotropic, NMDA 1 [K05208]
* 5506976: glutamate receptor ionotropic, NMDA 1 [K05208]
* 5508801: glutamate receptor ionotropic, NMDA 1 [K05208]
* 5509088: glutamate receptor ionotropic, NMDA 1 [K05208]
* 5520101: glutamate receptor ionotropic, NMDA 1 [K05208]
* 5520475: uncharacterized protein LOC5520475 isoform X2 [K05208]
* 5521117: glutamate receptor ionotropic, NMDA 3B [K05208]
* 5516903: glutamate receptor ionotropic, NMDA 1 isoform X1 [K05210]
* 5517383: LOW QUALITY PROTEIN: gamma-aminobutyric acid receptor subunit alpha-5 [K05175]
* 5498050: gamma-aminobutyric acid receptor subunit beta-4 [K05181]
* 5503195: gamma-aminobutyric acid receptor subunit beta-1 isoform X2 [K05181]
* 5503197: gamma-aminobutyric acid receptor subunit beta-like isoform X8 [K05181]
* 5506003: glycine receptor subunit alpha-4 isoform X1 [K05181]
* 5506063: glycine receptor subunit alpha-4 [K05181]
* 5507779: gamma-aminobutyric acid receptor subunit beta-2 isoform X1 [K05181]
* 5508437: gamma-aminobutyric acid receptor subunit beta-1 [K05181]
* 5509078: gamma-aminobutyric acid receptor subunit beta-2 [K05181]
* 5509788: gamma-aminobutyric acid receptor subunit beta isoform X1 [K05181]
* 5510790: gamma-aminobutyric acid receptor subunit beta-1 [K05181]
* 5510796: gamma-aminobutyric acid receptor subunit beta-1 [K05181]
* 5512452: gamma-aminobutyric acid receptor alpha-like [K05181]
* 5515006: gamma-aminobutyric acid receptor subunit beta-2 [K05181]
* 5515063: gamma-aminobutyric acid receptor subunit beta [K05181]
* 5509794: gamma-aminobutyric acid receptor subunit gamma-2 [K05186]
* 5499570: gamma-aminobutyric acid receptor subunit rho-1 [K05190]
* 5510153: glycine receptor subunit alpha-2 [K05190]
* 5513310: gamma-aminobutyric acid receptor subunit pi [K05190]
* 5500758: gamma-aminobutyric acid receptor subunit beta-4 [K05192]
* 5508933: gamma-aminobutyric acid receptor subunit beta-4 [K05192]
* 5521099: gamma-aminobutyric acid receptor subunit beta-4 [K05192]
* 5516910: neuronal acetylcholine receptor subunit alpha-4 isoform X1 [K04804]
* 5518167: neuronal acetylcholine receptor subunit alpha-3 isoform X1 [K04808]
* 116619129: CHRNA7-FAM7A fusion protein-like [K04809]
* 5504987: neuronal acetylcholine receptor subunit alpha-7 [K04809]
* 5510324: neuronal acetylcholine receptor subunit alpha-7 [K04809]
* 5510587: neuronal acetylcholine receptor subunit alpha-7 [K04809]
* 5513538: neuronal acetylcholine receptor subunit alpha-7 [K04809]
* 5501080: neuronal acetylcholine receptor subunit beta-3 isoform X1 [K04814]
* 116619006: P2X purinoceptor 4-like isoform X1 [K05218]
* 5513129: P2X purinoceptor 4 isoform X1 [K05218]
* 5506821: glycine receptor subunit alphaZ1 [K05193]
* 5511687: glycine receptor subunit alpha-4 [K05193]
* 5511690: glycine receptor subunit alpha-4 [K05193]
* 5512620: glycine receptor subunit alpha-1 [K05193]
* 5517794: glycine receptor subunit alpha-2 isoform X1 [K05194]
* 5515627: glycine receptor subunit alpha-3 [K05195]
* 116618344: translocator protein-like isoform X1 [K05770]
* 5512446: translocator protein [K05770]
* 5519145: membrane-associated progesterone receptor component 2 [K17278]
* 5521838: membrane-associated progesterone receptor component 1 [K17278]
